A KEGG organism pathway
Organism: Tupaia chinensis (Chinese tree shrew) (Eukaryotes > Animals > Mammals > Scandentia)
Genes are placed on KEGG's reference pathway by orthology. The organism may not use every step.

Interactions and regulation (reference wiring, genes placed by orthology)
- Key: -> activation, -| inhibition, => induced expression, =| repressed expression, --- binding, -+- dissociation, ..> indirect effect, -/- lost interaction, ... state change.
- L-Glutamate -> GRIA1/GRIA2; GRIN1 group (GRIN1, GRIN2A, GRIN2B, GRIN2C, GRIN2D); GRM1/GRM5
- GRIA1/GRIA2 ..> GRIN1 group
- GRIN1 group is linked to CALML6 group (CALML6, CALM1, CALML3, CALML5, CALML4, CALM3, CALM2, CALMODULIN, 102484707 [CALM], 102485493 [CALM]) via Calcium cation
- CALML6 group is linked to ITPR1/ITPR2/ITPR3 via Calcium cation
- CALML6 group -> PPP3CB group (PPP3CB, PPP3CA, PPP3CC, PPP3R1, PPP3R2); ADCY1/ADCY8; CAMK2B group (CAMK2B, CAMK2D, CAMK2A, CAMK2G); HRAS/KRAS/NRAS; CAMK4
- ADCY1/ADCY8 is linked to PRKACA/PRKACB and RAPGEF3 via 3',5'-Cyclic AMP
- RAPGEF3 -> RAP1A/RAP1B
- RAP1A/RAP1B -> BRAF/RAF1/ARAF
- BRAF/RAF1/ARAF -> MAP2K1/MAP2K2
- MAP2K1/MAP2K2 -> MAPK3/MAPK1
- MAPK3/MAPK1 -> RPS6KA2 group (RPS6KA2, RPS6KA1, RPS6KA6, RPS6KA3)
- RPS6KA2 group -> ATF4 (phosphorylation)
- PRKACA/PRKACB -> RAP1A/RAP1B; MAPK3/MAPK1
- PRKACA/PRKACB -> GRIA1/GRIA2; PPP1R1A (phosphorylation)
- PPP1R1A -| PPP1CC group (PPP1CC, PPP1CA, PPP1CB, 102469176 [PPP1C])
- PPP1CC group -| CAMK2B group
- CAMK2B group -> GRM1/GRM5
- CAMK2B group -> GRIA1/GRIA2 (phosphorylation)
- CAMK2B group ..> MAPK3/MAPK1
- GRM1/GRM5 -> GNAQ
- GNAQ -> PLCB3 group (PLCB3, PLCB4, PLCB1, PLCB2)
- PLCB3 group is linked to PRKCA/PRKCB/PRKCG via Diacylglycerol
- PLCB3 group is linked to ITPR1/ITPR2/ITPR3 via D-myo-Inositol 1,4,5-trisphosphate
- PRKCA/PRKCB/PRKCG ..> GRIN1 group
- PPP3CB group -| PPP1R1A
- HRAS/KRAS/NRAS -> BRAF/RAF1/ARAF
- CAMK4 -> EP300/CREBBP (phosphorylation)
- EP300/CREBBP --- ATF4

Genes
- EP300 (102468175): E1A binding protein p300 [K04498; EC 2.3.1.48]
- GNAQ (102468263): G protein subunit alpha q [K04634]
- CALML6 (102468681): calmodulin like 6 [K02183]
- ADCY1 (102468873): adenylate cyclase 1 [K08041; EC 4.6.1.1]
- 102469176: serine/threonine-protein phosphatase PP1-gamma catalytic subunit [K06269; EC 3.1.3.16]
- PRKCB (102469271): protein kinase C beta [K19662; EC 2.7.11.13]
- GRIN1 (102469683): glutamate ionotropic receptor NMDA type subunit 1 [K05208]
- ADCY8 (102472317): adenylate cyclase 8 [K08048; EC 4.6.1.1]
- RAP1B (102472381): RAP1B, member of RAS oncogene family [K07836]
- CALM1 (102472462): calmodulin 1 [K02183]
- PLCB3 (102472532): phospholipase C beta 3 [K05858; EC 3.1.4.11]
- CAMK2B (102472689): calcium/calmodulin dependent protein kinase II beta [K04515; EC 2.7.11.17]
- ITPR1 (102473622): inositol 1,4,5-trisphosphate receptor type 1 [K04958]
- PPP3R1 (102474096): protein phosphatase 3 regulatory subunit B, alpha [K06268]
- RAP1A (102475072): RAP1A, member of RAS oncogene family [K04353]
- ITPR3 (102475587): inositol 1,4,5-trisphosphate receptor type 3 [K04960]
- CALML3 (102475973): calmodulin-like protein 3 [K02183]
- RPS6KA2 (102476057): ribosomal protein S6 kinase A2 [K04373; EC 2.7.11.1]
- PLCB4 (102476196): phospholipase C beta 4 [K05858; EC 3.1.4.11]
- PPP1CC (102476316): protein phosphatase 1 catalytic subunit gamma [K06269; EC 3.1.3.16]
- MAP2K1 (102476496): mitogen-activated protein kinase kinase 1 [K04368; EC 2.7.12.2]
- GRIA1 (102477050): glutamate ionotropic receptor AMPA type subunit 1 [K05197]
- PPP1CA (102477186): protein phosphatase 1 catalytic subunit alpha [K06269; EC 3.1.3.16]
- BRAF (102477389): B-Raf proto-oncogene, serine/threonine kinase [K04365; EC 2.7.11.1]
- PLCB1 (102477438): phospholipase C beta 1 [K05858; EC 3.1.4.11]
- ATF4 (102478154): activating transcription factor 4 [K04374]
- PPP3R2 (102478386): protein phosphatase 3 regulatory subunit B, beta [K06268]
- PRKACA (102478525): protein kinase cAMP-activated catalytic subunit alpha [K04345; EC 2.7.11.11]
- PPP3CB (102478627): protein phosphatase 3 catalytic subunit beta [K04348; EC 3.1.3.16]
- PPP3CA (102478870): protein phosphatase 3 catalytic subunit alpha [K04348; EC 3.1.3.16]
- GRM1 (102479064): glutamate metabotropic receptor 1 [K04603]
- GRIN2C (102479118): glutamate ionotropic receptor NMDA type subunit 2C [K05211]
- CAMK4 (102479520): calcium/calmodulin dependent protein kinase IV [K05869; EC 2.7.11.17]
- CALML5 (102479773): calmodulin like 5 [K02183]
- GRIA2 (102480104): glutamate ionotropic receptor AMPA type subunit 2 [K05198]
- PPP3CC (102480885): protein phosphatase 3 catalytic subunit gamma [K04348; EC 3.1.3.16]
- ITPR2 (102482868): inositol 1,4,5-trisphosphate receptor type 2 [K04959]
- CAMK2D (102482912): calcium/calmodulin dependent protein kinase II delta [K04515; EC 2.7.11.17]
- MAPK3 (102483057): mitogen-activated protein kinase 3 [K04371; EC 2.7.11.24]
- MAP2K2 (102483700): mitogen-activated protein kinase kinase 2 [K04369; EC 2.7.12.2]
- CALML4 (102483795): calmodulin like 4 [K02183]
- RPS6KA1 (102483845): ribosomal protein S6 kinase A1 [K04373; EC 2.7.11.1]
- 102484707: neo-calmodulin-like [K02183]
- CREBBP (102484800): CREB binding protein [K04498; EC 2.3.1.48]
- 102485493: calmodulin-like [K02183]
- GRM5 (102486954): glutamate metabotropic receptor 5 [K04604]
- GRIN2B (102487806): glutamate ionotropic receptor NMDA type subunit 2B [K05210]
- GRIN2A (102487925): glutamate ionotropic receptor NMDA type subunit 2A [K05209]
- RPS6KA6 (102492722): ribosomal protein S6 kinase A6 [K04373; EC 2.7.11.1]
- PLCB2 (102492903): phospholipase C beta 2 [K05858; EC 3.1.4.11]
- CALM3 (102493041): calmodulin 3 [K02183]
- CALM2 (102493190): calmodulin 2 [K02183]
- HRAS (102493230): HRas proto-oncogene, GTPase [K02833]
- ARAF (102493239): A-Raf proto-oncogene, serine/threonine kinase [K08845; EC 2.7.11.1]
- PPP1R1A (102493830): protein phosphatase 1 regulatory inhibitor subunit 1A [K08050]
- CAMK2A (102494625): calcium/calmodulin dependent protein kinase II alpha [K04515; EC 2.7.11.17]
- RPS6KA3 (102494867): ribosomal protein S6 kinase A3 [K04373; EC 2.7.11.1]
- CALMODULIN (102495258): calmodulin-alpha [K02183]
- PRKCA (102495954): protein kinase C alpha [K02677; EC 2.7.11.13]
- MAPK1 (102496453): mitogen-activated protein kinase 1 [K04371; EC 2.7.11.24]
- NRAS (102496534): neuroblastoma RAS viral oncogene homolog [K07828]
- PPP1CB (102496931): protein phosphatase 1 catalytic subunit beta [K06269; EC 3.1.3.16]
- PRKCG (102497204): protein kinase C gamma [K19663; EC 2.7.11.13]
- RAF1 (102497488): Raf-1 proto-oncogene, serine/threonine kinase [K04366; EC 2.7.11.1]
- GRIN2D (102498157): glutamate ionotropic receptor NMDA type subunit 2D [K05212]
- KRAS (102500069): KRAS proto-oncogene, GTPase [K07827]
- RAPGEF3 (102502265): Rap guanine nucleotide exchange factor 3 [K08014]
- PRKACB (102502506): protein kinase cAMP-activated catalytic subunit beta [K04345; EC 2.7.11.11]
- CAMK2G (102503259): calcium/calmodulin dependent protein kinase II gamma [K04515; EC 2.7.11.17]

Compounds on the reference map, across all species
L-Glutamate; Calcium cation; Diacylglycerol; Magnesium cation; 3',5'-Cyclic AMP; D-myo-Inositol 1,4,5-trisphosphate; Sodium cation

This pathway is Long-term potentiation - Tupaia chinensis (Chinese tree shrew).
KEGG pathway tup04720
Class: Organismal Systems > Nervous system

Hippocampal long-term potentiation (LTP), a long-lasting increase in synaptic efficacy, is the molecular basis for learning and memory. Tetanic stimulation of afferents in the CA1 region of the hippocampus induces glutamate release and activation of glutamate receptors in dendritic spines. A large increase in [Ca2+]i resulting from influx through NMDA receptors leads to constitutive activation of CaM kinase II (CaM KII) . Constitutively active CaM kinase II phosphorylates AMPA receptors, resulting in potentiation of the ionic conductance of AMPA receptors. Early-phase LTP (E-LTP) expression is due, in part, to this phosphorylation of the AMPA receptor. It is hypothesized that postsynaptic Ca2+ increases generated through NMDA receptors activate several signal transduction pathways including the Erk/MAP kinase and cAMP regulatory pathways. The convergence of these pathways at the level of the CREB/CRE transcriptional pathway may increase expression of a family of genes required for late-phase LTP (L-LTP).

Related pathways
- MAPK signaling pathway; Calcium signaling pathway; Glutamatergic synapse
